One subsystem of fwgem Scytosiphon promiscuus MALE, a genome-scale metabolic model of Scytosiphon promiscuus: 3 reactions and 10 genes.

1. UTP:N-acetyl-alpha-D-glucosamine-1-phosphate uridylyltransferase
   UTP + N-acetyl-α-D-glucosamine 1-phosphate + H+ → UDP-N-acetyl-α-D-glucosamine + diphosphate  (cytosol)
   Genes: (S_promiscuus_M_contig25_7235_1) or (S_promiscuus_M_contig20_5825_1) or (S_promiscuus_M_contig31_9950_1) or (S_promiscuus_M_contig25_7391_1)

2. beta-D-Glucose 6-phosphate ketol-isomerase
   α-D-glucose 6-phosphate ⇌ β-D-fructofuranose 6-phosphate  (cytosol)
   Genes: (S_promiscuus_M_contig46_13898_1) or (S_promiscuus_M_contig12_1845_1) or (S_promiscuus_M_contig18_4293_1) or (S_promiscuus_M_contig46_13898_1 and S_promiscuus_M_contig12_1845_1)

3. D-fructose-6-phosphate amidotransferase
   β-D-fructofuranose 6-phosphate + L-glutamine ⇌ D-glucosamine 6-phosphate + L-glutamate  (cytosol)
   Genes: (S_promiscuus_M_contig37_11395_1) or (S_promiscuus_M_contig14_2952_1) or (S_promiscuus_M_contig1_694_1) or (S_promiscuus_M_contig37_11395_1 and S_promiscuus_M_contig14_2952_1)

Genes: S_promiscuus_M_contig37_11395_1, S_promiscuus_M_contig14_2952_1, S_promiscuus_M_contig1_694_1, S_promiscuus_M_contig25_7235_1, S_promiscuus_M_contig20_5825_1, S_promiscuus_M_contig31_9950_1, S_promiscuus_M_contig25_7391_1, S_promiscuus_M_contig46_13898_1, S_promiscuus_M_contig12_1845_1, S_promiscuus_M_contig18_4293_1

Subsystem: UDP-N-acetyl-D-glucosamine biosynthesis I